Organism: Iocasia frigidifontis. Proteins placed by automatic annotation (unreviewed entries).

Member: beta-ketoacyl-[acyl-carrier-protein] synthase III (EC 2.3.1.180); branched-chain beta-ketoacyl-[acyl-carrier-protein] synthase (EC 2.3.1.300). Genes: fabH (GM661_09595, A0A8A7KDN5), fabH (GM661_15045, A0A8A7KHD3)
  malonyl-[ACP] + acetyl-CoA + H(+) = 3-oxobutanoyl-[ACP] + CO2 + CoA [RHEA:12080]
  2-methylpropanoyl-CoA + malonyl-[ACP] + H(+) = 4-methyl-3-oxopentanoyl-[ACP] + CO2 + CoA [RHEA:42268]
  3-methylbutanoyl-CoA + malonyl-[ACP] + H(+) = 5-methyl-3-oxohexanoyl-[ACP] + CO2 + CoA [RHEA:42272]
  (2S)-2-methylbutanoyl-CoA + malonyl-[ACP] + H(+) = (4S)-4-methyl-3-oxohexanoyl-[ACP] + CO2 + CoA [RHEA:42276]
Member: 3-oxoacyl-[acyl-carrier-protein] reductase (EC 1.1.1.100). Genes: fabG (GM661_07700, A0A8A7K7V7), fabG (GM661_09610, A0A8A7KEW4)
  a (3R)-hydroxyacyl-[ACP] + NADP(+) = a 3-oxoacyl-[ACP] + NADPH + H(+) [RHEA:17397]
Member: beta-ketoacyl-[acyl-carrier-protein] synthase I (EC 2.3.1.41); beta-ketoacyl-[acyl-carrier-protein] synthase II (EC 2.3.1.179). Genes: fabF (GM661_09620, A0A8A7KAF0)
  a fatty acyl-[ACP] + malonyl-[ACP] + H(+) = a 3-oxoacyl-[ACP] + holo-[ACP] + CO2 [RHEA:22836]
  (9Z)-hexadecenoyl-[ACP] + malonyl-[ACP] + H(+) = 3-oxo-(11Z)-octadecenoyl-[ACP] + holo-[ACP] + CO2 [RHEA:55040]
Other members. Genes: acpP (GM661_09615, A0A8A7KFF5), accB (GM661_11405, A0A8A7KG89)

Pathway: fatty acid biosynthesis (lipid metabolism) in Iocasia frigidifontis.
